EMBL GEMs Thalassobacillus devorans MSP14: Central Metabolism
Organism: Thalassobacillus devorans MSP14
3 reactions and 6 genes.
The model file names no subsystems; reactions are grouped by the subsystem or pathway that their identifiers have in BiGG, VMH, KEGG or MetaCyc, so a group may be only a fragment of its pathway.

1. Isobutyryl-CoA mutase (IBTMr), EC 5.4.99.13
   Butanoyl-CoA ⇌ Isobutyryl-CoA  (cytosol)
   Genes: WP_028783136.1 and WP_028783137.1

2. Inositol 2-dehydrogenase (INS2D), EC 1.1.1.18
   Myo-Inositol + NAD+ → H+ + NADH + 2-Inosose  (cytosol)
   Genes: WP_028783811.1 or WP_028784328.1

3. 3-oxoacid CoA-transferase (Succinyl-CoA: acetoacetate) (OCOAT1), EC 2.8.3.5
   Acetoacetate + Succinyl-CoA → Acetoacetyl-CoA + Succinate  (cytosol)
   Genes: WP_028784766.1 and WP_028784767.1

Genes: WP_028783136.1, WP_028783137.1, WP_028783811.1, WP_028784328.1, WP_028784766.1, WP_028784767.1